MapMan bin: Photosynthesis > calvin cycle > fructose-1,6-bisphosphatase
Species: Spirodela polyrhiza
Database: MapMan bin assignment (PLAZA 5.0)
Identifier: 1.2.6
Parent bin: Photosynthesis > calvin cycle

Genes assigned to this bin (1):
- Spipo22G0041900
